Organism: Oryza sativa Japonica Group
Source: MapMan bin assignment (MapMan store resource 541)

Component alpha/PsbE (4):
LOC_Os08g15322, LOC_Os06g39728, p0c370|psbe_orysj, LOC_Os10g21298

Component beta/PsbF (1):
p0c401|psbf_orysj

MapMan bin: Photosynthesis > photophosphorylation > photosystem II > PS-II complex > reaction center complex > cytochrome b559 heterodimer
Identifier: 1.1.1.2.1.5
Parent bin: Photosynthesis > photophosphorylation > photosystem II > PS-II complex > reaction center complex
Child terms with annotated genes: Photosynthesis > photophosphorylation > photosystem II > PS-II complex > reaction center complex > cytochrome b559 heterodimer > component alpha/PsbE (4); Photosynthesis > photophosphorylation > photosystem II > PS-II complex > reaction center complex > cytochrome b559 heterodimer > component beta/PsbF (1)
